Membrane Lipid Metabolism in Bacillus anthracis str Ames
Subsystem of EMBL GEMs Bacillus anthracis str Ames, a genome-scale metabolic model of Bacillus anthracis str Ames. It holds 41 reactions and 18 genes.
The model file names no subsystems; reactions are grouped by the subsystem or pathway that their identifiers have in BiGG, VMH, KEGG or MetaCyc, so a group may be only a fragment of its pathway.

1. Acyl-CoA dehydrogenase (butanoyl-CoA), EC 1.3.99.3
   Butanoyl-CoA + FAD <-> Crotonoyl-CoA + FADH2  (cytosol)

2. 3-hydroxyacyl-CoA dehydratase (3-hydroxybutanoyl-CoA), EC 4.2.1.55
   (S)-3-Hydroxybutanoyl-CoA <-> Crotonoyl-CoA + H2O  (cytosol)
   Genes: NP_843405.1 or NP_845853.1

3. Acyl-CoA dehydrogenase (hexanoyl-CoA), EC 1.3.99.3
   FAD + Hexanoyl-CoA (n-C6:0CoA) <-> FADH2 + Trans-Hex-2-enoyl-CoA  (cytosol)

4. 3-hydroxyacyl-CoA dehydratase (3-hydroxyhexanoyl-CoA), EC 4.2.1.74
   (S)-3-Hydroxyhexanoyl-CoA <-> H2O + Trans-Hex-2-enoyl-CoA  (cytosol)
   Genes: NP_843405.1 or NP_844919.1 or NP_845853.1 or NP_846967.1

5. Acyl-CoA dehydrogenase (octanoyl-CoA), EC 1.3.99.3
   FAD + Octanoyl-CoA (n-C8:0CoA) <-> FADH2 + Trans-Oct-2-enoyl-CoA  (cytosol)

6. 3-hydroxyacyl-CoA dehydratase (3-hydroxyoctanoyl-CoA), EC 4.2.1.74
   (S)-3-Hydroxyoctanoyl-CoA <-> H2O + Trans-Oct-2-enoyl-CoA  (cytosol)
   Genes: NP_843405.1 or NP_844919.1 or NP_845853.1 or NP_846967.1

7. 3-cis-2-trans-enoyl-CoA isomerase, EC 5.3.3.8
   Tetradecenoyl-CoA (n-C14:1CoA) <-> Trans-Tetradec-2-enoyl-CoA  (cytosol)
   Genes: NP_843405.1 or NP_844413.1 or NP_845853.1

8. 3-hydroxyacyl-CoA dehydratase (3-hydroxytetradecanoyl-CoA), EC 4.2.1.74
   (S)-3-Hydroxytetradecanoyl-CoA <-> H2O + Trans-Tetradec-2-enoyl-CoA  (cytosol)
   Genes: NP_843405.1 or NP_844919.1 or NP_845853.1 or NP_846967.1

9. 3-cis-2-trans-enoyl-CoA isomerase, EC 5.3.3.8
   Hexadecenoyl-CoA (n-C16:1CoA) <-> Trans-Hexadec-2-enoyl-CoA  (cytosol)
   Genes: NP_843405.1 or NP_844413.1 or NP_845853.1

10. 3-hydroxyacyl-CoA dehydratase (3-hydroxyhexadecanoyl-CoA), EC 4.2.1.74
   (S)-3-Hydroxyhexadecanoyl-CoA <-> H2O + Trans-Hexadec-2-enoyl-CoA  (cytosol)
   Genes: NP_843405.1 or NP_844919.1 or NP_845853.1 or NP_846967.1

11. 3-cis-2-trans-enoyl-CoA isomerase, EC 5.3.3.8
   Octadecenoyl-CoA (n-C18:1CoA) <-> Trans-Octadec-2-enoyl-CoA  (cytosol)
   Genes: NP_843405.1 or NP_844413.1 or NP_845853.1

12. 3-hydroxyacyl-CoA dehydratase (3-hydroxyoctadecanoyl-CoA), EC 4.2.1.134
   (S)-3-Hydroxyoctadecanoyl-CoA <-> H2O + Trans-Octadec-2-enoyl-CoA  (cytosol)
   Genes: NP_843405.1 or NP_845853.1

13. 3-hydroxyacyl-CoA dehydrogenase (acetoacetyl-CoA), EC 1.1.1.35
   (S)-3-Hydroxybutanoyl-CoA + NAD+ -> Acetoacetyl-CoA + H+ + NADH  (cytosol)
   Genes: NP_844413.1

14. Acetyl-CoA C-acetyltransferase, EC 2.3.1.9
   2 Acetyl-CoA <-> Acetoacetyl-CoA + CoA  (cytosol)
   Genes: NP_845950.1 or NP_846475.1 or NP_847745.1

15. 3-hydroxyacyl-CoA dehydrogenase (3-oxooctadecanoyl-CoA), EC 1.1.1.35
   (S)-3-Hydroxyoctadecanoyl-CoA + NAD+ -> 3-Oxooctadecanoyl-CoA + H+ + NADH  (cytosol)
   Genes: NP_844413.1

16. Acetyl-CoA acyltransferase (hexadecanoyl-CoA), (r)
   3-Oxooctadecanoyl-CoA + CoA <-> Acetyl-CoA + Palmitoyl-CoA (n-C16:0CoA)  (cytosol)
   Genes: NP_846475.1

17. Acetyl-CoA C-acyltransferase (butanoyl-CoA) (r), EC 2.3.1.9
   Acetyl-CoA + Butanoyl-CoA <-> 3-Oxohexanoyl-CoA + CoA  (cytosol)
   Genes: NP_845950.1 or NP_846475.1 or NP_847427.1

18. 3-hydroxyacyl-CoA dehydrogenase (3-oxohexanoyl-CoA), EC 1.1.1.35
   3-Oxohexanoyl-CoA + H+ + NADH <-> (S)-3-Hydroxyhexanoyl-CoA + NAD+  (cytosol)
   Genes: NP_847428.1

19. 3-hydroxyacyl-CoA dehydrogenase (3-oxohexanoyl-CoA), EC 1.1.1.35
   (S)-3-Hydroxyhexanoyl-CoA + NAD+ -> 3-Oxohexanoyl-CoA + H+ + NADH  (cytosol)
   Genes: NP_844413.1

20. Acetyl-CoA C-acyltransferase (hexanoyl-CoA) (r), EC 2.3.1.9
   Acetyl-CoA + Hexanoyl-CoA (n-C6:0CoA) <-> 3-Oxooctanoyl-CoA + CoA  (cytosol)
   Genes: NP_845950.1 or NP_846475.1 or NP_847427.1

21. 3-hydroxyacyl-CoA dehydrogenase (3-oxooctanoyl-CoA), EC 1.1.1.35
   3-Oxooctanoyl-CoA + H+ + NADH <-> (S)-3-Hydroxyoctanoyl-CoA + NAD+  (cytosol)
   Genes: NP_847428.1

22. 3-hydroxyacyl-CoA dehydrogenase (3-oxooctanoyl-CoA), EC 1.1.1.35
   (S)-3-Hydroxyoctanoyl-CoA + NAD+ -> 3-Oxooctanoyl-CoA + H+ + NADH  (cytosol)
   Genes: NP_844413.1

23. Acetyl-CoA C-acyltransferase (octanoyl-CoA) (r), EC 2.3.1.9
   Acetyl-CoA + Octanoyl-CoA (n-C8:0CoA) <-> 3-Oxodecanoyl-CoA + CoA  (cytosol)
   Genes: NP_845950.1 or NP_846475.1 or NP_847427.1

24. 3-hydroxyacyl-CoA dehydrogenase (3-oxodecanoyl-CoA), EC 1.1.1.35
   3-Oxodecanoyl-CoA + H+ + NADH <-> (S)-3-Hydroxydecanoyl-CoA + NAD+  (cytosol)
   Genes: NP_847428.1

25. 3-hydroxyacyl-CoA dehydratase (3-hydroxydecanoyl-CoA), EC 4.2.1.74
   (S)-3-Hydroxydecanoyl-CoA <-> Trans-Dec-2-enoyl-CoA + H2O  (cytosol)
   Genes: NP_843405.1 or NP_844919.1 or NP_845853.1 or NP_846967.1

26. 3-hydroxyacyl-CoA dehydrogenase (3-oxodecanoyl-CoA), EC 1.1.1.35
   (S)-3-Hydroxydecanoyl-CoA + NAD+ -> 3-Oxodecanoyl-CoA + H+ + NADH  (cytosol)
   Genes: NP_844413.1

27. Acetyl-CoA C-acyltransferase (dodecanoyl-CoA) (r), EC 2.3.1.9
   Acetyl-CoA + Dodecanoyl-CoA (n-C12:0CoA) <-> 3-Oxotetradecanoyl-CoA + CoA  (cytosol)
   Genes: NP_845950.1 or NP_846475.1

28. 3-hydroxyacyl-CoA dehydrogenase (3-oxotetradecanoyl-CoA), EC 1.1.1.35
   3-Oxotetradecanoyl-CoA + H+ + NADH <-> (S)-3-Hydroxytetradecanoyl-CoA + NAD+  (cytosol)
   Genes: NP_847428.1

29. 3-hydroxyacyl-CoA dehydrogenase (3-oxotetradecanoyl-CoA), EC 1.1.1.35
   (S)-3-Hydroxytetradecanoyl-CoA + NAD+ -> 3-Oxotetradecanoyl-CoA + H+ + NADH  (cytosol)
   Genes: NP_844413.1

30. Acetyl-CoA C-acyltransferase (tetradecanoyl-CoA) (r), EC 2.3.1.9
   Acetyl-CoA + Tetradecanoyl-CoA (n-C14:0CoA) <-> 3-Oxohexadecanoyl-CoA + CoA  (cytosol)
   Genes: NP_845950.1 or NP_846475.1 or NP_847427.1

31. 3-hydroxyacyl-CoA dehydrogenase (3-oxohexadecanoyl-CoA), EC 1.1.1.35
   3-Oxohexadecanoyl-CoA + H+ + NADH <-> (S)-3-Hydroxyhexadecanoyl-CoA + NAD+  (cytosol)
   Genes: NP_847428.1

32. 3-hydroxyacyl-CoA dehydrogenase (3-oxohexadecanoyl-CoA), EC 1.1.1.35
   (S)-3-Hydroxyhexadecanoyl-CoA + NAD+ -> 3-Oxohexadecanoyl-CoA + H+ + NADH  (cytosol)
   Genes: NP_844413.1

33. Acetyl-CoA carboxylase, EC 6.4.1.2
   Acetyl-CoA + ATP + Bicarbonate -> ADP + H+ + Malonyl-CoA + Phosphate  (cytosol)
   Genes: NP_844010.1 and NP_846636.1 and NP_846637.1 and NP_847048.1 and NP_847049.1

34. Malonyl-CoA-ACP transacylase, EC 2.3.1.86
   Acyl carrier protein + Malonyl-CoA <-> CoA + Malonyl-[acyl-carrier protein]  (cytosol)

35. Beta-ketoacyl-ACP synthase, EC 2.3.1.86
   Acetyl-ACP + H+ + Malonyl-[acyl-carrier protein] -> Acyl carrier protein + Acetoacetyl-ACP + CO2  (cytosol)
   Genes: NP_844339.1

36. Acetyl-CoA ACP transacylase, EC 2.3.1.86
   Acyl carrier protein + Acetyl-CoA <-> Acetyl-ACP + CoA  (cytosol)
   Genes: NP_844339.1 or NP_845551.1 or (NP_845551.1 and NP_846230.1)

37. Beta-ketoacyl-ACP synthase (2), EC 2.3.1.180
   Acetyl-CoA + H+ + Malonyl-[acyl-carrier protein] -> Acetoacetyl-ACP + CO2 + CoA  (cytosol)
   Genes: NP_844339.1 or NP_845551.1

38. Malonyl-ACP decarboxylase, EC 4.1.1.87
   H+ + Malonyl-[acyl-carrier protein] -> Acetyl-ACP + CO2  (cytosol)
   Genes: NP_844339.1

39. Acetyl-CoA C-acyltransferase (decanoyl-CoA) (r), EC 2.3.1.9
   3-Oxododecanoyl-CoA + CoA -> Acetyl-CoA + Decanoyl-CoA (n-C10:0CoA)  (cytosol)
   Genes: NP_845950.1 or NP_846475.1

40. 3-hydroxyacyl-CoA dehydrogenase (3-oxododecanoyl-CoA), EC 1.1.1.35
   3-Oxododecanoyl-CoA + H+ + NADH <-> (S)-3-Hydroxydodecanoyl-CoA + NAD+  (cytosol)
   Genes: NP_847428.1

41. 3-hydroxyacyl-CoA dehydrogenase (3-oxododecanoyl-CoA), EC 1.1.1.35
   (S)-3-Hydroxydodecanoyl-CoA + NAD+ -> 3-Oxododecanoyl-CoA + H+ + NADH  (cytosol)
   Genes: NP_844413.1